Pathway: Diabetic cardiomyopathy - Puma concolor (puma)
KEGG pathway pcoo05415
Organism: Puma concolor (puma) (Eukaryotes > Animals > Mammals > Carnivora)
Projected from a reference pathway through KEGG orthologs, so not all of it need apply to this organism.
Class: Human Diseases > Cardiovascular disease

Diabetic cardiomyopathy has been defined as left ventricular dysfunction that occurs among patients with diabetes mellitus independent of a recognized cause such as coronary artery disease or hypertension. The pathogenesis of diabetic cardiomyopathy broadly involves hyperglycemia, increased circulating fatty acids, and insulin resistance contributing to reactive oxygen species (ROS) generation, mitochondrial dysfunction, impaired calcium metabolism, Renin-Angiotensin System (RAS) activation, and altered substrate metabolism. These effects result in cardiac fibrosis, hypertrophy, cardiomyocyte death, contractile dysfunction, endothelial cell damage and eventually heart failure. In the process of cardiac fibrosis, cardiac fibroblasts are the final effector cell.

Interactions and regulation (reference wiring, genes placed by orthology):
  UDP-N-acetyl-alpha-D-glucosamine activates CAMK2G group (CAMK2G, CAMK2D, CAMK2B, CAMK2A), TNNI3 and PLN.
  UDP-N-acetyl-alpha-D-glucosamine inhibits SP1.
  CAMK2G group activates RYR2.
  SP1 indirectly activates ATP2A3/ATP2A1/ATP2A2.
  PRKCB indirectly activates NFKB1/RELA.
  NFKB1/RELA induces expression of MMP2/MMP9, COL1A1/COL1A2/COL3A1 and TGFB1/TGFB2/TGFB3.
  NFKB1/RELA indirectly activates AGT, REN and 112855448 [CMA1]/112855708 [CMA1].
  [Protein]-N(epsilon)-(carboxymethyl)lysine/[Protein]-N(epsilon)-(carboxyethyl)lysine/[Protein]-pyrraline indirectly activates NFKB1/RELA.
  [Protein]-N(epsilon)-(carboxymethyl)lysine/[Protein]-N(epsilon)-(carboxyethyl)lysine/[Protein]-pyrraline activates AGER.
  AGER indirectly activates MAPK13/MAPK14/MAPK12, the complex of CYBB + CYBA + NCF1 + NCF2 + RAC1/RAC2 + NCF4, NFKB1/RELA and MAPK8/MAPK10/MAPK9.
  REN activates Angiotensin I.
  Hydrogen peroxide/Superoxide indirectly activates NFKB1/RELA.
  112855448 [CMA1]/112855708 [CMA1] activates Angiotensin II.
  AGTR1 indirectly activates the complex of CYBB + CYBA + NCF1 + NCF2 + RAC1/RAC2 + NCF4.
  Fatty acid activates PPARA.
  PPARA induces expression of CPT1B, PDK2/PDK4/PDK3 and CD36.
  PIK3CD group (PIK3CD, PIK3CB, PIK3CA, PIK3R1, PIK3R3) has lost its interaction with Phosphatidylinositol-3,4,5-trisphosphate.
  Phosphatidylinositol-3,4,5-trisphosphate activates AKT2/AKT3.
  AKT2/AKT3 indirectly activates MTOR.
  AKT2/AKT3 activates TBC1D4 by phosphorylation.
  AKT2/AKT3 has lost its interaction with GSK3B.
  GSK3B inhibits GYS1/GYS2 by phosphorylation.
  GYS1/GYS2 activates Starch.
  PTEN inhibits Phosphatidylinositol-3,4,5-trisphosphate by dephosphorylation.
  N-Acylsphingosine activates PRKCA/PRKCD, PTPA, PPP1CA/PPP1CB/PPP1CC and PRKCZ.
  PDK2/PDK4/PDK3 inhibits PDHA2/PDHA1/PDHB.
  Hydrogen peroxide activates VDAC1 group (VDAC1, VDAC2, VDAC3, SLC25A31, SLC25A4, SLC25A5, SLC25A6, PPIF).
  Hydrogen peroxide/Superoxide indirectly activates PRKCA/PRKCB/PRKCG.
  PRKCA/PRKCB/PRKCG indirectly inhibits NOS3.
  NOS3 activates Nitric oxide.
  UDP-N-acetyl-alpha-D-glucosamine inhibits NOS3.
  TGFB1/TGFB2/TGFB3 activates TGFBR1/TGFBR2.
  TGFBR1/TGFBR2 activates SMAD2/SMAD3.
  SMAD2/SMAD3 induces expression of TGFB1/TGFB2/TGFB3, COL1A1/COL1A2/COL3A1 and MMP2/MMP9.
  ACE/112864456 [ACE] activates Angiotensin II.
  Angiotensin II activates AGTR1.
  AGTR1 indirectly activates PLCB3 group (PLCB3, PLCB2, PLCB4, PLCB1).
  D-Glucose indirectly activates PRKCB.
  PRKCB indirectly activates TGFB1/TGFB2/TGFB3, COL1A1/COL1A2/COL3A1 and MMP2/MMP9.
  Diacylglycerol activates PLCB3 group and PRKCB.
  D-Glucose indirectly inhibits G6PD.
  G6PD has lost its interaction with NADPH.
  GSR has lost its interaction with Glutathione.

Genes:
  G6PD (112871175): glucose-6-phosphate 1-dehydrogenase [K00036; EC 1.1.1.49, 1.1.1.363]
  112854162: LOW QUALITY PROTEIN: glyceraldehyde-3-phosphate dehydrogenase-like [K00134; EC 1.2.1.12]
  112854285: LOW QUALITY PROTEIN: glyceraldehyde-3-phosphate dehydrogenase-like [K00134; EC 1.2.1.12]
  112867909: glyceraldehyde-3-phosphate dehydrogenase-like [K00134; EC 1.2.1.12]
  PDHA2 (112858492): pyruvate dehydrogenase E1 component subunit alpha, testis-specific form, mitochondrial isoform X1 [K00161; EC 1.2.4.1]
  PDHA1 (112871680): pyruvate dehydrogenase E1 component subunit alpha, somatic form, mitochondrial isoform X1 [K00161; EC 1.2.4.1]
  PDHB (112852567): pyruvate dehydrogenase E1 component subunit beta, mitochondrial isoform X1 [K00162; EC 1.2.4.1]
  SDHA (112860213): succinate dehydrogenase [ubiquinone] flavoprotein subunit, mitochondrial isoform X1 [K00234; EC 1.3.5.1]
  SDHB (112871838): succinate dehydrogenase [ubiquinone] iron-sulfur subunit, mitochondrial [K00235; EC 1.3.5.1]
  SDHC (112851739): succinate dehydrogenase cytochrome b560 subunit, mitochondrial isoform X1 [K00236]
  112860597: succinate dehydrogenase (ubiquinone) membrane anchor subunit [K00237]
  SDHD (112865224): succinate dehydrogenase [ubiquinone] cytochrome b small subunit, mitochondrial isoform X1 [K00237]
  GSR (112869858): glutathione reductase (NADPH) [K00383; EC 1.8.1.7]
  UQCRFS1 (112850981): ubiquinol-cytochrome c reductase iron-sulfur subunit [K00411; EC 7.1.1.8]
  CYTB (11473376): cytochrome b [K00412]
  CYC1 (112859467): ubiquinol-cytochrome c reductase cytochrome c1 subunit [K00413]
  UQCRC1 (112852534): cytochrome b-c1 complex subunit 1, mitochondrial isoform X1 [K00414]
  UQCRC2 (112853229): cytochrome b-c1 complex subunit 2, mitochondrial [K00415]
  UQCRH (112869979): ubiquinol-cytochrome c reductase subunit 6 [K00416]
  UQCRB (112859521): ubiquinol-cytochrome c reductase subunit 7 [K00417]
  UQCRQ (112861315): ubiquinol-cytochrome c reductase subunit 8 [K00418]
  UQCR10 (112870212): ubiquinol-cytochrome c reductase subunit 9 [K00419]
  GYS1 (112850789): glycogen [starch] synthase, muscle [K00693; EC 2.4.1.11]
  GYS2 (112867218): glycogen [starch] synthase, liver isoform X1 [K00693; EC 2.4.1.11]
  GFPT2 (112860715): glutamine--fructose-6-phosphate aminotransferase [isomerizing] 2 [K00820; EC 2.6.1.16]
  GFPT1 (112869665): glutamine--fructose-6-phosphate aminotransferase [isomerizing] 1 [K00820; EC 2.6.1.16]
  PDK2 (112852064): pyruvate dehydrogenase kinase, isozyme 2 isoform X1 [K00898; EC 2.7.11.2]
  PDK4 (112866619): pyruvate dehydrogenase kinase, isozyme 4 [K00898; EC 2.7.11.2]
  PDK3 (112871538): pyruvate dehydrogenase kinase, isozyme 3 [K00898; EC 2.7.11.2]
  PIK3CD (112848856): phosphatidylinositol 4,5-bisphosphate 3-kinase catalytic subunit delta isoform [K00922; EC 2.7.1.153]
  PIK3CB (112849397): phosphatidylinositol 4,5-bisphosphate 3-kinase catalytic subunit beta isoform [K00922; EC 2.7.1.153]
  PIK3CA (112849524): phosphatidylinositol 4,5-bisphosphate 3-kinase catalytic subunit alpha isoform [K00922; EC 2.7.1.153]
  PTEN (112851584): phosphatidylinositol 3,4,5-trisphosphate 3-phosphatase and dual-specificity protein phosphatase PTEN [K01110; EC 3.1.3.16, 3.1.3.48, 3.1.3.67]
  112864456: LOW QUALITY PROTEIN: angiotensin-converting enzyme-like protein Ace3 [K01283; EC 3.4.15.1]
  ACE (112864597): angiotensin-converting enzyme-like isoform X1 [K01283; EC 3.4.15.1]
  112855448: LOW QUALITY PROTEIN: mast cell protease 4-like [K01329; EC 3.4.21.39]
  112855708: chymase-like [K01329; EC 3.4.21.39]
  REN (112857816): renin [K01380; EC 3.4.23.15]
  MMP2 (112857297): 72 kDa type IV collagenase [K01398; EC 3.4.24.24]
  MMP9 (112869471): LOW QUALITY PROTEIN: matrix metalloproteinase-9 [K01403; EC 3.4.24.35]
  ATP8 (11473382): ATP synthase F0 subunit 8 [K02125]
  ATP6 (11473383): ATP synthase F0 subunit 6 [K02126]
  ATP5PB (112869166): ATP synthase F(0) complex subunit B1, mitochondrial [K02127]
  ATP5MC1 (112854094): ATP synthase F(0) complex subunit C1, mitochondrial [K02128]
  ATP5MC2 (112867188): ATP synthase F(0) complex subunit C2, mitochondrial [K02128]
  ATP5MC3 (112871780): ATP synthase F(0) complex subunit C3, mitochondrial [K02128]
  ATP5PF (112849583): ATP synthase-coupling factor 6, mitochondrial isoform X1 [K02131]
  ATP5F1A (112868376): ATP synthase subunit alpha, mitochondrial isoform X1 [K02132]
  ATP5F1B (112863809): ATP synthase subunit beta, mitochondrial [K02133; EC 7.1.2.2]
  ATP5F1D (112852776): ATP synthase subunit delta, mitochondrial [K02134]
  ATP5F1E (112851812): LOW QUALITY PROTEIN: ATP synthase subunit epsilon, mitochondrial [K02135]
  ATP5F1C (112867261): ATP synthase subunit gamma, mitochondrial isoform X1 [K02136]
  ATP5PO (112849519): ATP synthase subunit O, mitochondrial [K02137]
  ATP5PD (112864643): ATP synthase subunit d, mitochondrial [K02138]
  COX1 (11473380): cytochrome c oxidase subunit I [K02256; EC 7.1.1.9]
  COX2 (11473381): cytochrome c oxidase subunit II [K02261]
  COX3 (11473384): cytochrome c oxidase subunit III [K02262]
  COX4I1 (112857357): cytochrome c oxidase subunit 4 [K02263]
  COX4I2 (112869546): cytochrome c oxidase subunit 4 [K02263]
  COX5A (112855929): cytochrome c oxidase subunit 5a [K02264]
  COX5B (112868931): cytochrome c oxidase subunit 5b [K02265]
  COX6A2 (112857263): cytochrome c oxidase subunit 6a [K02266]
  COX6A1 (112870298): cytochrome c oxidase subunit 6a [K02266]
  COX6B1 (112851056): cytochrome c oxidase subunit 6b [K02267]
  112853181: cytochrome c oxidase subunit 6b [K02267]
  112871161: cytochrome c oxidase subunit 6b [K02267]
  COX6C (112859438): cytochrome c oxidase subunit 6c [K02268]
  COX7A2 (112862079): cytochrome c oxidase subunit 7a [K02270]
  COX7A2L (112864047): cytochrome c oxidase subunit 7a [K02270]
  COX7B2 (112858534): cytochrome c oxidase subunit 7b [K02271]
  112870951: cytochrome c oxidase subunit 7b [K02271]
  112868518: cytochrome c oxidase subunit 7c [K02272]
  112869381: cytochrome c oxidase subunit 7c [K02272]
  COX8A (112852040): cytochrome c oxidase subunit 8 [K02273]
  NFKB1 (112858048): nuclear factor NF-kappa-B p105 subunit isoform X1 [K02580]
  PIK3R1 (112861619): phosphatidylinositol 3-kinase regulatory subunit alpha isoform X1 [K02649]
  PIK3R3 (112868847): phosphoinositide-3-kinase regulatory subunit alpha/beta/delta [K02649]
  PRKCA (112864470): LOW QUALITY PROTEIN: protein kinase C alpha type [K02677; EC 2.7.11.13]
  GSK3B (112850475): glycogen synthase kinase-3 beta isoform X1 [K03083; EC 2.7.11.26]
  ND1 (11473378): NADH dehydrogenase subunit 1 [K03878; EC 7.1.1.2]
  ND2 (11473379): NADH dehydrogenase subunit 2 [K03879; EC 7.1.1.2]
  ND3 (11473385): NADH dehydrogenase subunit 3 [K03880; EC 7.1.1.2]
  ND4 (11473377): NADH dehydrogenase subunit 4 [K03881; EC 7.1.1.2]
  ND4L (11473386): NADH dehydrogenase subunit 4L [K03882; EC 7.1.1.2]
  ND5 (11473374): NADH dehydrogenase subunit 5 [K03883; EC 7.1.1.2]
  ND6 (11473375): NADH dehydrogenase subunit 6 [K03884; EC 7.1.1.2]
  NDUFS1 (112869732): NADH-ubiquinone oxidoreductase 75 kDa subunit, mitochondrial isoform X1 [K03934; EC 7.1.1.2]
  NDUFS2 (112851625): NADH dehydrogenase [ubiquinone] iron-sulfur protein 2, mitochondrial [K03935; EC 7.1.1.2]
  NDUFS3 (112865371): NADH dehydrogenase [ubiquinone] iron-sulfur protein 3, mitochondrial [K03936; EC 7.1.1.2]
  NDUFS4 (112860962): NADH dehydrogenase [ubiquinone] iron-sulfur protein 4, mitochondrial isoform X1 [K03937]
  NDUFS5 (112872093): NADH dehydrogenase [ubiquinone] iron-sulfur protein 5 [K03938]
  NDUFS6 (112861125): NADH dehydrogenase [ubiquinone] iron-sulfur protein 6, mitochondrial [K03939]
  NDUFS7 (112852781): NADH dehydrogenase [ubiquinone] iron-sulfur protein 7, mitochondrial [K03940; EC 7.1.1.2]
  NDUFS8 (112851977): NADH dehydrogenase [ubiquinone] iron-sulfur protein 8, mitochondrial [K03941; EC 7.1.1.2]
  NDUFV1 (112852033): NADH dehydrogenase [ubiquinone] flavoprotein 1, mitochondrial isoform X1 [K03942; EC 7.1.1.2]
  NDUFV2 (112868105): NADH dehydrogenase [ubiquinone] flavoprotein 2, mitochondrial [K03943; EC 7.1.1.2]
  NDUFV3 (112850447): NADH dehydrogenase [ubiquinone] flavoprotein 3, mitochondrial [K03944]
  112859395: NADH dehydrogenase (ubiquinone) 1 alpha subcomplex subunit 1 [K03945]
  NDUFA1 (112871256): LOW QUALITY PROTEIN: NADH dehydrogenase [ubiquinone] 1 alpha subcomplex subunit 1 [K03945]
  NDUFA2 (112861044): NADH dehydrogenase [ubiquinone] 1 alpha subcomplex subunit 2 isoform X1 [K03946]
  NDUFA3 (112851148): NADH dehydrogenase [ubiquinone] 1 alpha subcomplex subunit 3 isoform X1 [K03947]
  COXFA4L2 (112863770): NADH dehydrogenase [ubiquinone] 1 alpha subcomplex subunit 4-like 2 [K03948]
  COXFA4 (112866744): cytochrome c oxidase subunit NDUFA4 [K03948]
  112850499: NADH dehydrogenase (ubiquinone) 1 alpha subcomplex subunit 5 [K03949]
  NDUFA5 (112866670): NADH dehydrogenase [ubiquinone] 1 alpha subcomplex subunit 5 isoform X1 [K03949]
  NDUFA6 (112863619): NADH dehydrogenase [ubiquinone] 1 alpha subcomplex subunit 6 [K03950]
  NDUFA8 (112871796): NADH dehydrogenase [ubiquinone] 1 alpha subcomplex subunit 8 [K03952]
  NDUFA9 (112867527): NADH dehydrogenase [ubiquinone] 1 alpha subcomplex subunit 9, mitochondrial [K03953]
  NDUFA10 (112867674): NADH dehydrogenase [ubiquinone] 1 alpha subcomplex subunit 10, mitochondrial [K03954]
  NDUFAB1 (112853284): acyl carrier protein, mitochondrial [K03955]
  NDUFA11 (112852859): NADH dehydrogenase [ubiquinone] 1 alpha subcomplex subunit 11 [K03956]
  NDUFB1 (112856171): NADH dehydrogenase [ubiquinone] 1 beta subcomplex subunit 1 [K03957]
  NDUFB2 (112866888): NADH dehydrogenase [ubiquinone] 1 beta subcomplex subunit 2, mitochondrial [K03958]
  NDUFB3 (112848529): NADH dehydrogenase [ubiquinone] 1 beta subcomplex subunit 3 [K03959]
  NDUFB4 (112850222): NADH dehydrogenase [ubiquinone] 1 beta subcomplex subunit 4 [K03960]
  NDUFB5 (112849670): NADH dehydrogenase [ubiquinone] 1 beta subcomplex subunit 5, mitochondrial isoform X1 [K03961]
  NDUFB6 (112861170): NADH dehydrogenase [ubiquinone] 1 beta subcomplex subunit 6 isoform X1 [K03962]
  NDUFB8 (112854315): NADH dehydrogenase [ubiquinone] 1 beta subcomplex subunit 8, mitochondrial [K03964]
  NDUFB9 (112859401): NADH dehydrogenase [ubiquinone] 1 beta subcomplex subunit 9 isoform X1 [K03965]
  NDUFB10 (112853318): NADH dehydrogenase [ubiquinone] 1 beta subcomplex subunit 10 [K03966]
  NDUFC1 (112858442): NADH dehydrogenase [ubiquinone] 1 subunit C1, mitochondrial [K03967]
  NDUFC2 (112865346): NADH dehydrogenase (ubiquinone) 1 subunit C2 [K03968]
  AGTR1 (112849615): type-1 angiotensin II receptor [K04166]
  TGFBR2 (112850049): TGF-beta receptor type-2 [K04388; EC 2.7.11.30]
  RAC1 (112859959): ras-related C3 botulinum toxin substrate 1 [K04392]
  MAPK8 (112854846): mitogen-activated protein kinase 8 isoform X1 [K04440; EC 2.7.11.24]
  MAPK10 (112859092): mitogen-activated protein kinase 10 isoform X1 [K04440; EC 2.7.11.24]
  MAPK9 (112861322): mitogen-activated protein kinase 9 isoform X1 [K04440; EC 2.7.11.24]
  MAPK13 (112862836): mitogen-activated protein kinase 13 [K04441; EC 2.7.11.24]
  MAPK14 (112862837): mitogen-activated protein kinase 14 [K04441; EC 2.7.11.24]
  MAPK12 (112863384): mitogen-activated protein kinase 12 [K04441; EC 2.7.11.24]
  AKT2 (112851313): RAC-beta serine/threonine-protein kinase [K04456; EC 2.7.11.1]
  AKT3 (112863208): RAC-gamma serine/threonine-protein kinase [K04456; EC 2.7.11.1]
  SMAD2 (112868176): mothers against decapentaplegic homolog 2 [K04500]
  CAMK2G (112854376): calcium/calmodulin-dependent protein kinase type II subunit gamma [K04515; EC 2.7.11.17]
  CAMK2D (112858645): calcium/calmodulin-dependent protein kinase type II subunit delta isoform X1 [K04515; EC 2.7.11.17]
  CAMK2B (112859917): calcium/calmodulin-dependent protein kinase type II subunit beta [K04515; EC 2.7.11.17]
  CAMK2A (112860328): calcium/calmodulin-dependent protein kinase type II subunit alpha isoform X1 [K04515; EC 2.7.11.17]
  INSR (112852904): insulin receptor [K04527; EC 2.7.10.1]
  TGFBR1 (112851426): TGF-beta receptor type-1 [K04674; EC 2.7.11.30]
  SP1 (112867279): transcription factor Sp1 isoform X1 [K04684]
  RELA (112851941): transcription factor p65 [K04735]
  RYR2 (112851518): ryanodine receptor 2 [K04962]
  PLN (112862106): cardiac phospholamban [K05852]
  ATP2A3 (112852269): sarcoplasmic/endoplasmic reticulum calcium ATPase 3 isoform X1 [K05853; EC 7.2.2.10]
  ATP2A1 (112856468): sarcoplasmic/endoplasmic reticulum calcium ATPase 1 [K05853; EC 7.2.2.10]
  ATP2A2 (112870208): sarcoplasmic/endoplasmic reticulum calcium ATPase 2 isoform X1 [K05853; EC 7.2.2.10]
  PLCB3 (112851908): LOW QUALITY PROTEIN: 1-phosphatidylinositol 4,5-bisphosphate phosphodiesterase beta-3 [K05858; EC 3.1.4.11]
  PLCB2 (112855622): 1-phosphatidylinositol 4,5-bisphosphate phosphodiesterase beta-2 [K05858; EC 3.1.4.11]
  PLCB4 (112869362): 1-phosphatidylinositol 4,5-bisphosphate phosphodiesterase beta-4 [K05858; EC 3.1.4.11]
  PLCB1 (112869587): 1-phosphatidylinositol 4,5-bisphosphate phosphodiesterase beta-1 [K05858; EC 3.1.4.11]
  VDAC1 (112861387): LOW QUALITY PROTEIN: voltage-dependent anion-selective channel protein 1 [K05862]
  SLC25A31 (112858372): ADP/ATP translocase 4 [K05863]
  SLC25A4 (112869897): ADP/ATP translocase 1 [K05863]
  SLC25A5 (112870821): ADP/ATP translocase 2 [K05863]
  SLC25A6 (112871659): ADP/ATP translocase 3 isoform X1 [K05863]
  PRKCD (112852480): protein kinase C delta type [K06068; EC 2.7.11.13]
  COL1A1 (112852624): collagen alpha-1(I) chain-like [K06236]
  COL1A2 (112866968): collagen alpha-2(I) chain [K06236]
  CD36 (112866567): platelet glycoprotein 4 [K06259]
  PPP1CA (112851965): serine/threonine-protein phosphatase PP1-alpha catalytic subunit [K06269; EC 3.1.3.16]
  PPP1CB (112864257): serine/threonine-protein phosphatase PP1-beta catalytic subunit [K06269; EC 3.1.3.16]
  PPP1CC (112870325): serine/threonine-protein phosphatase PP1-gamma catalytic subunit [K06269; EC 3.1.3.16]
  MTOR (112848905): serine/threonine-protein kinase mTOR [K07203; EC 2.7.11.1]
  PPARA (112863264): peroxisome proliferator-activated receptor alpha [K07294]
  SLC2A1 (112863407): solute carrier family 2, facilitated glucose transporter member 1 [K07299]
  RAC2 (112863355): ras-related C3 botulinum toxin substrate 2 [K07860]
  CYBA (112857529): cytochrome b-245 light chain [K08009]
  NCF2 (112857631): neutrophil cytosol factor 2 isoform X1 [K08010]
  NCF1 (112859882): neutrophil cytosol factor 1 [K08011]
  NCF4 (112863350): neutrophil cytosol factor 4 [K08012]
  CPT2 (112863689): carnitine O-palmitoyltransferase 2, mitochondrial [K08766; EC 2.3.1.21]
  PPIF (112854251): peptidyl-prolyl cis-trans isomerase F, mitochondrial [K09565; EC 5.2.1.8]
  AGT (112851576): LOW QUALITY PROTEIN: angiotensinogen [K09821]
  NDUFB11 (112870588): NADH dehydrogenase [ubiquinone] 1 beta subcomplex subunit 11, mitochondrial [K11351]
  NDUFA12 (112863598): NADH dehydrogenase [ubiquinone] 1 alpha subcomplex subunit 12 [K11352]
  NDUFA13 (112852861): NADH dehydrogenase [ubiquinone] 1 alpha subcomplex subunit 13 [K11353]
  TNNI3 (112850925): troponin I, cardiac muscle [K12044]
  NOS3 (112866504): LOW QUALITY PROTEIN: nitric oxide synthase, endothelial [K13242; EC 1.14.13.39]
  TGFB1 (112850697): transforming growth factor beta-1 [K13375]
  TGFB2 (112864785): transforming growth factor beta-2 [K13376]
  TGFB3 (112855350): transforming growth factor beta-3 [K13377]
  VDAC2 (112854800): voltage-dependent anion-selective channel protein 2 [K15040]
  VDAC3 (112858617): voltage-dependent anion-selective channel protein 3 isoform X1 [K15041]
  PTPA (112849967): serine/threonine-protein phosphatase 2A activator [K17605]
  TBC1D4 (112860780): TBC1 domain family member 4 [K17902]
  PRKCZ (112861986): protein kinase C zeta type [K18952; EC 2.7.11.13]
  CPT1B (112863890): carnitine O-palmitoyltransferase 1, muscle isoform isoform X1 [K19523; EC 2.3.1.21]
  PRKCB (112853117): protein kinase C beta type [K19662; EC 2.7.11.13]
  PRKCG (112850908): protein kinase C gamma type [K19663; EC 2.7.11.13]
  COL3A1 (112848503): collagen alpha-1(III) chain [K19720]
  AGER (112853779): advanced glycosylation end product-specific receptor [K19722]
  CYBB (112871449): NADPH oxidase 2 [K21421; EC 1.-.-.-]
  MPC1 (112849253): mitochondrial pyruvate carrier 1 [K22138]
  MPC1L (112871502): mitochondrial pyruvate carrier 1 [K22138]
  MPC2 (112863162): mitochondrial pyruvate carrier 2 [K22139]
  SMAD3 (112855310): mothers against decapentaplegic homolog 3 isoform X1 [K23605]
